# A0A8I6AQV6
Organism: Rattus norvegicus (translated from human by orthology)
Evidence: text mining, prediction, high-throughput screens or automatic expansion of pathway diagrams; not curated as such by hand
Identifier: A0A8I6AQV6

Text-mined or predicted regulation:
Hsf1 induces transcription of A0A8I6AQV6 [ExTRI; PMID 24376402]
Transcription factors without a cited paper, each regulates transcription of A0A8I6AQV6: A0A8I5ZMQ8, Ets1, Fos, Foxa1, Foxp1, Hnf4a, Mitf, Tfap2c [PAZAR, DoRothEA confidence D]; E2f4 [JASPAR, PAZAR, DoRothEA confidence C]; Nr3c1 [ENCODE-proximal]; Zfp263 [ARACNe-GTEx, PAZAR, DoRothEA confidence D]